Organism: Amphiprion ocellaris. Proteins placed by automatic annotation (unreviewed entries).

Member: N-acylneuraminate cytidylyltransferase (EC 2.7.7.43). Genes: ENSAOCG00000008116.2 (A0A3Q1AV99)
  an N-acylneuraminate + CTP = a CMP-N-acyl-beta-neuraminate + diphosphate [RHEA:11344]

Pathway: N-acetylneuraminate metabolism (amino-sugar metabolism) in Amphiprion ocellaris.
